A KEGG organism pathway
Organism: Carlito syrichta (Philippine tarsier) (Eukaryotes > Animals > Mammals > Primates)
Projected from a reference pathway through KEGG orthologs, so not all of it need apply to this organism.

[Reaction sequence 1]
1. Dolichyl phosphate => N-Acetyl-D-glucosaminyldiphosphodolichol. UDP-N-acetyl-alpha-D-glucosamine + Dolichyl phosphate <=> UMP + N-Acetyl-D-glucosaminyldiphosphodolichol (R05969, EC 2.7.8.15). Catalysed by UDP-N-acetylglucosamine--dolichyl-phosphate N-acetylglucosaminephosphotransferase: DPAGT1 (103270717).
2. N-Acetyl-D-glucosaminyldiphosphodolichol => N,N'-Chitobiosyldiphosphodolichol. UDP-N-acetyl-D-glucosamine + N-Acetyl-D-glucosaminyldiphosphodolichol <=> UDP + N,N'-Chitobiosyldiphosphodolichol (R05970, EC 2.4.1.141). Catalysed by beta-1,4-N-acetylglucosaminyltransferase: 103271038, 103271039; beta-1,4-N-acetylglucosaminyltransferase: ALG14 (103260310).
3. N,N'-Chitobiosyldiphosphodolichol => (GlcNAc)2 (Man)1 (PP-Dol)1. GDP-D-mannose + N,N'-Chitobiosyldiphosphodolichol <=> GDP + G00003 (R05972, EC 2.4.1.142). Catalysed by beta-1,4-mannosyltransferase: ALG1 (103255713).
4. (GlcNAc)2 (Man)1 (PP-Dol)1 => (GlcNAc)2 (Man)2 (PP-Dol)1. GDP-D-mannose + G00003 <=> GDP + G00004 (R05973, EC 2.4.1.132). Catalysed by alpha-1,3/alpha-1,6-mannosyltransferase: ALG2 (103253383).
5. (GlcNAc)2 (Man)2 (PP-Dol)1 => (GlcNAc)2 (Man)3 (PP-Dol)1. GDP-D-mannose + G00004 <=> GDP + G00005 (R06238, EC 2.4.1.257). Catalysed by alpha-1,3/alpha-1,6-mannosyltransferase: ALG2.
6. (GlcNAc)2 (Man)3 (PP-Dol)1 => (GlcNAc)2 (Man)4 (PP-Dol)1. G00005 + GDP-D-mannose <=> G10526 + GDP (R06127, EC 2.4.1.131). Catalysed by alpha-1,2-mannosyltransferase: ALG11 (103274874).
7. (GlcNAc)2 (Man)4 (PP-Dol)1 => (GlcNAc)2 (Man)5 (PP-Dol)1. G10526 + GDP-D-mannose <=> G00006 + GDP (R06128, EC 2.4.1.131). Catalysed by alpha-1,2-mannosyltransferase: ALG11.
8. (GlcNAc)2 (Man)5 (PP-Dol)1 => (GlcNAc)2 (Man)6 (PP-Dol)1. Dolichyl phosphate D-mannose + G00006 <=> Dolichyl phosphate + G10595 (R06258, EC 2.4.1.258). Catalysed by alpha-1,3-mannosyltransferase: ALG3 (103265067).
9. (GlcNAc)2 (Man)6 (PP-Dol)1 => (GlcNAc)2 (Man)7 (PP-Dol)1. Dolichyl phosphate D-mannose + G10595 <=> Dolichyl phosphate + G10596 (R06259, EC 2.4.1.259). Catalysed by alpha-1,2-mannosyltransferase: 103256337, 103268036.
10. (GlcNAc)2 (Man)7 (PP-Dol)1 => (GlcNAc)2 (Man)8 (PP-Dol)1. Dolichyl phosphate D-mannose + G10596 <=> Dolichyl phosphate + G10597 (R06260, EC 2.4.1.260). Catalysed by alpha-1,6-mannosyltransferase: ALG12 (103255319).
11. (GlcNAc)2 (Man)8 (PP-Dol)1 => (GlcNAc)2 (Man)9 (PP-Dol)1. Dolichyl phosphate D-mannose + G10597 <=> Dolichyl phosphate + G00007 (R06261, EC 2.4.1.261). Catalysed by alpha-1,2-mannosyltransferase: 103256337, 103268036.
12. From the substrate of step 1: Dolichyl phosphate => Dolichyl beta-D-glucosyl phosphate. UDP-glucose + Dolichyl phosphate <=> UDP + Dolichyl beta-D-glucosyl phosphate (R01005, EC 2.4.1.117). Catalysed by dolichyl-phosphate beta-glucosyltransferase: ALG5 (103250320).
13. Dolichyl beta-D-glucosyl phosphate + (GlcNAc)2 (Man)9 (PP-Dol)1 => (Glc)1 (GlcNAc)2 (Man)9 (PP-Dol)1. Dolichyl D-glucosyl phosphate + G00007 <=> Dolichyl phosphate + G10598 (R06262, EC 2.4.1.267). Catalysed by alpha-1,3-glucosyltransferase: ALG6 (103262852).
14. (Glc)1 (GlcNAc)2 (Man)9 (PP-Dol)1 => (Glc)2 (GlcNAc)2 (Man)9 (PP-Dol)1. Dolichyl D-glucosyl phosphate + G10598 <=> Dolichyl phosphate + G10599 (R06263, EC 2.4.1.265). Catalysed by alpha-1,3-glucosyltransferase: ALG8 (103271255).
15. (Glc)2 (GlcNAc)2 (Man)9 (PP-Dol)1 => (Glc)3 (GlcNAc)2 (Man)9 (PP-Dol)1. Dolichyl D-glucosyl phosphate + G10599 <=> Dolichyl phosphate + G00008 (R06264, EC 2.4.1.256). Catalysed by alpha-1,2-glucosyltransferase: 103264238.

[Reaction sequence 2]
1. (GlcNAc)3 (Man)5 (Asn)1 => (GlcNAc)3 (Man)3 (Asn)1. G00013 + 2 H2O <=> G00014 + 2 alpha-D-Mannose (R05984, EC 3.2.1.114). Catalysed by alpha-mannosidase II: MAN2A2 (103251650), MAN2A1 (103258927).
2. (GlcNAc)3 (Man)3 (Asn)1 => (GlcNAc)4 (Man)3 (Asn)1. UDP-N-acetyl-D-glucosamine + G00014 <=> UDP + G00015 (R05985, EC 2.4.1.143). Catalysed by alpha-1,6-mannosyl-glycoprotein beta-1,2-N-acetylglucosaminyltransferase: MGAT2 (103276464).
3. (GlcNAc)4 (Man)3 (Asn)1 => (GlcNAc)5 (Man)3 (Asn)1. UDP-N-acetyl-D-glucosamine + G00015 <=> UDP + G00019 (R05986, EC 2.4.1.144). Catalysed by beta-1,4-mannosyl-glycoprotein beta-1,4-N-acetylglucosaminyltransferase: 103267307.
4. From the product of step 2: (GlcNAc)4 (Man)3 (Asn)1 => (GlcNAc)5 (Man)3 (Asn)1. UDP-N-acetyl-D-glucosamine + G00015 <=> UDP + G00020 (R05987, EC 2.4.1.145). Catalysed by alpha-1,3-mannosylglycoprotein beta-1,4-N-acetylglucosaminyltransferase A/B: MGAT4D (103257182), MGAT4A (103268468).
5. (GlcNAc)5 (Man)3 (Asn)1 => (GlcNAc)6 (Man)3 (Asn)1. UDP-N-acetyl-D-glucosamine + G00020 <=> UDP + G00021 (R05991, EC 2.4.1.155). Catalysed by alpha-1,3(6)-mannosylglycoprotein beta-1,6-N-acetyl-glucosaminyltransferase: MGAT5 (103271940); mannosyl alpha-1,6-glycoprotein beta-1,6-N-acetyl-glucosaminyltransferase, isozyme B: MGAT5B (103267673).
6. (GlcNAc)6 (Man)3 (Asn)1 => (GlcNAc)7 (Man)3 (Asn)1. UDP-N-acetyl-D-glucosamine + G00021 <=> UDP + G00022 (R05992, EC 2.4.1.201). Catalysed by alpha-1,3-mannosylglycoprotein beta-1,4-N-acetylglucosaminyltransferase C: MGAT4C (103257393).
7. From the product of step 2: (GlcNAc)4 (Man)3 (Asn)1 => Core fucose. GDP-L-fucose + G00015 <=> GDP + Core fucose (R05988, EC 2.4.1.68). Catalysed by glycoprotein 6-alpha-L-fucosyltransferase: 103252886, 103260912, 103263350.
8. Core fucose => (Gal)2 (GlcNAc)4 (LFuc)1 (Man)3 (Asn)1. 2 UDP-D-galactose + Core fucose <=> 2 UDP + G00017 (R05989, EC 2.4.1.38). Catalysed by beta-1,4-galactosyltransferase 1: B4GALT1 (103277047); beta-1,4-galactosyltransferase 2: B4GALT2 (103260760); beta-1,4-galactosyltransferase 3: B4GALT3 (103260248).
9. (Gal)2 (GlcNAc)4 (LFuc)1 (Man)3 (Asn)1 => DS 3. 2 CMP-N-acetylneuraminate + G00017 <=> 2 CMP + DS 3 (R05990, EC 2.4.3.1). Catalysed by beta-galactoside alpha-2,6-sialyltransferase (sialyltransferase 1): ST6GAL1 (103258705).

[Reaction sequence 3]
1. (Glc)3 (GlcNAc)2 (Man)9 (Asn)1 => (Glc)2 (GlcNAc)2 (Man)9 (Asn)1. H2O + G00009 <=> beta-D-Glucose + G00171 (R05979, EC 3.2.1.106). Catalysed by mannosyl-oligosaccharide glucosidase: MOGS (103266729).
2. (Glc)2 (GlcNAc)2 (Man)9 (Asn)1 => (Glc)1 (GlcNAc)2 (Man)9 (Asn)1. H2O + G00171 <=> D-Glucose + G00010 (R05980, EC 3.2.1.207). Catalysed by mannosyl-oligosaccharide alpha-1,3-glucosidase: GANAB (103264741).
3. (Glc)1 (GlcNAc)2 (Man)9 (Asn)1 => (GlcNAc)2 (Man)9 (Asn)1. H2O + G00010 <=> D-Glucose + G00011 (R05981, EC 3.2.1.207). Catalysed by mannosyl-oligosaccharide alpha-1,3-glucosidase: GANAB.
4. (GlcNAc)2 (Man)9 (Asn)1 => (GlcNAc)2 (Man)8 (Asn)1. H2O + G00011 <=> D-Mannose + G10694 (R06722, EC 3.2.1.209). Catalysed by endoplasmic reticulum Man9GlcNAc2 1,2-alpha-mannosidase: MAN1B1 (103269499).
5. (GlcNAc)2 (Man)8 (Asn)1 => (GlcNAc)2 (Man)5 (Asn)1. G10694 + 3 H2O <=> G00012 + 3 D-Mannose (R12479, EC 3.2.1.113). Catalysed by mannosyl-oligosaccharide alpha-1,2-mannosidase: 103259417, MAN1A2 (103259674), MAN1C1 (103275669).

[Further reactions]
- (Glc)3 (GlcNAc)2 (Man)9 (PP-Dol)1 + Protein asparagine => Dolichyl diphosphate + (Glc)3 (GlcNAc)2 (Man)9 (Asn)1. Protein asparagine + G00008 <=> Dolichyl diphosphate + G00009 (R05976, EC 2.4.99.18). Catalysed by dolichyl-diphosphooligosaccharide---protein glycosyltransferase: STT3B (103262458), STT3A (103273964); dolichyl-diphosphooligosaccharide---protein glycosyltransferase subunit 1 (ribophorin I): RPN1 (103260581); dolichyl-diphosphooligosaccharide---protein glycosyltransferase subunit 2 (ribophorin II): RPN2 (103273860); dolichyl-diphosphooligosaccharide---protein glycosyltransferase subunit DAD1/OST2: 103264774, DAD1 (103267695); dolichyl-diphosphooligosaccharide---protein glycosyltransferase subunit DDOST/WBP1: DDOST (103254793); dolichyl-diphosphooligosaccharide---protein glycosyltransferase subunit MAGT1/TUSC3: TUSC3 (103265610), MAGT1 (103274384); oligosaccharyltransferase complex subunit OSTC: OSTC (103254778), 103265142; transmembrane protein 258: 103253950; dolichyl-diphosphooligosaccharide--protein glycosyltransferase subunit KCP2: KRTCAP2 (103251497).
- Dolichol => Dolichyl phosphate. CTP + Dolichol <=> CDP + Dolichyl phosphate (R01018, EC 2.7.1.108). Catalysed by dolichol kinase: DOLK (103250019).
- GDP-mannose + Dolichyl phosphate => Dolichyl phosphate D-mannose. GDP-mannose + Dolichyl phosphate <=> GDP + Dolichyl phosphate D-mannose (R01009, EC 2.4.1.83). Catalysed by dolichol-phosphate mannosyltransferase: DPM1 (103255805); dolichol-phosphate mannosyltransferase subunit 3: DPM3 (103251496), 103263011.
- Dolichyl diphosphate => Dolichyl phosphate. Dolichyl diphosphate + H2O <=> Dolichyl phosphate + Orthophosphate (R01004, EC 3.6.1.43). Catalysed by dolichyldiphosphatase: DOLPP1 (103252182).
- Polyprenol => Dolichol. Dolichol + NADP+ <=> Polyprenol + NADPH + H+ (R12299, EC 1.3.1.94). Catalysed by 3-oxo-5-alpha-steroid 4-dehydrogenase 3 / polyprenol reductase: SRD5A3 (103249196).
- ditrans,polycis-Polyprenal => Dolichal. Dolichal + NADP+ <=> ditrans,polycis-Polyprenal + NADPH + H+ (R13444, EC 1.3.1.94). Catalysed by 3-oxo-5-alpha-steroid 4-dehydrogenase 3 / polyprenol reductase: SRD5A3.

[Interactions and regulation (reference wiring, genes placed by orthology)]
- MAN1B1 is linked to MAN1A2/MAN1C1/103259417 [MAN1A_C] (relation type not given).

[Other genes on the map]
- ST6GAL2 (103258958): LOW QUALITY PROTEIN: beta-galactoside alpha-2,6-sialyltransferase 2 [K00779; EC 2.4.3.1]

The pathway described above: N-Glycan biosynthesis - Carlito syrichta (Philippine tarsier)
KEGG pathway csyr00510
Class: Metabolism > Glycan biosynthesis and metabolism

N-glycans or asparagine-linked glycans are major constituents of glycoproteins in eukaryotes. N-glycans are covalently attached to asparagine with the consensus sequence of Asn-X-Ser/Thr by an N-glycosidic bond, GlcNAc b1- Asn. Biosynthesis of N-glycans begins on the cytoplasmic face of the ER membrane with the transferase reaction of UDP-GlcNAc and the lipid-like precursor P-Dol (dolichol phosphate) to generate GlcNAc a1- PP-Dol. After sequential addition of monosaccharides by ALG glycosyltransferases, the N-glycan precursor is attached by the OST (oligosaccharyltransferase) complex to the polypeptide chain that is being synthesized and translocated through the ER membrane. The protein-bound N-glycan precursor is subsequently trimmed, extended, and modified in the ER and Golgi by a complex series of reactions catalyzed by membrane-bound glycosidases and glycosyltransferases. N-glycans thus synthesized are classified into three types: high-mannose type, complex type, and hybrid type. Defects in N-glycan biosynthesis lead to a variety of human diseases known as congenital disorders of glycosylation.

[Modules complete in this genome]
- N-glycan precursor biosynthesis (M00055)
- N-glycosylation by oligosaccharyltransferase (M00072)
- N-glycan precursor trimming (M00073)
- N-glycan biosynthesis, complex type (M00075)
